A KEGG organism pathway
Organism: Phyllobacterium meliloti (Prokaryotes > Bacteria > Alphaproteobacteria > Phyllobacterium)
The steps and any description are KEGG's general ones. This genome's genes are matched to them by orthology.
Only part of this genome's gene assignments is listed here.

[Reactions]
* 1D-myo-Inositol 3-phosphate => myo-Inositol. 1D-myo-Inositol 3-phosphate + H2O <=> myo-Inositol + Orthophosphate (R01187, EC 3.1.3.25). Catalysed by myo-inositol-1(or 4)-monophosphatase: LLE53_001830, LLE53_011170, LLE53_017130.
* Inositol 1-phosphate => myo-Inositol. Inositol 1-phosphate + H2O <=> myo-Inositol + Orthophosphate (R01185, EC 3.1.3.25). Catalysed by myo-inositol-1(or 4)-monophosphatase: LLE53_001830, LLE53_011170, LLE53_017130.
* myo-Inositol <=> 2,4,6/3,5-Pentahydroxycyclohexanone. myo-Inositol + NAD+ <=> 2,4,6/3,5-Pentahydroxycyclohexanone + NADH + H+ (R01183, EC 1.1.1.18). Catalysed by myo-inositol 2-dehydrogenase / D-chiro-inositol 1-dehydrogenase: iolG (LLE53_000675).
* 2,4,6/3,5-Pentahydroxycyclohexanone <=> 3D-3,5/4-Trihydroxycyclohexane-1,2-dione. 2,4,6/3,5-Pentahydroxycyclohexanone <=> 3D-3,5/4-Trihydroxycyclohexane-1,2-dione + H2O (R02782, EC 4.2.1.44). Catalysed by inosose dehydratase: iolE (LLE53_000700).
* 2-Deoxy-5-keto-D-gluconic acid => 2-Deoxy-5-keto-D-gluconic acid 6-phosphate. 2-Deoxy-5-keto-D-gluconic acid + ATP <=> 2-Deoxy-5-keto-D-gluconic acid 6-phosphate + ADP (R05661, EC 2.7.1.92). Catalysed by 5-dehydro-2-deoxygluconokinase: iolC (LLE53_000690).
* Glycerone phosphate => D-Glyceraldehyde 3-phosphate. D-Glyceraldehyde 3-phosphate <=> Glycerone phosphate (R01015, EC 5.3.1.1). Catalysed by triosephosphate isomerase (TIM): tpiA (LLE53_006600).
* myo-Inositol 4-phosphate => myo-Inositol. myo-Inositol 4-phosphate + H2O <=> myo-Inositol + Orthophosphate (R01186, EC 3.1.3.25). Catalysed by myo-inositol-1(or 4)-monophosphatase: LLE53_001830, LLE53_011170, LLE53_017130.
* 1D-chiro-Inositol <=> 1-Keto-D-chiro-inositol. 1D-chiro-Inositol + NAD+ <=> 1-Keto-D-chiro-inositol + NADH + H+ (R09951, EC 1.1.1.369). Catalysed by myo-inositol 2-dehydrogenase / D-chiro-inositol 1-dehydrogenase: iolG.

The pathway described above: Inositol phosphate metabolism - Phyllobacterium meliloti
KEGG pathway pmel00562
Class: Metabolism > Carbohydrate metabolism
